EMBL GEMs Hyphomonas adhaerens MHS 3: Glutamate metabolism
Organism: Hyphomonas adhaerens MHS 3
4 reactions and 6 genes.
The model file names no subsystems; reactions are grouped by the subsystem or pathway that their identifiers have in BiGG, VMH, KEGG or MetaCyc, so a group may be only a fragment of its pathway.

1. Glutamine synthetase, EC 6.3.1.2
   ATP + L-Glutamate + Ammonium -> ADP + L-Glutamine + H+ + Phosphate  (cytosol)
   Genes: WP_035572289.1

2. Glutaminase, EC 6.3.5.5
   L-Glutamine + H2O -> L-Glutamate + Ammonium  (cytosol)
   Genes: WP_035573845.1

3. Glutamate dehydrogenase  NAD, EC 1.4.1.4
   L-Glutamate + H2O + Nicotinamide adenine dinucleotide -> 2-Oxoglutarate + H+ + Nicotinamide adenine dinucleotide - reduced + Ammonium  (cytosol)
   Genes: WP_035570154.1

4. Glutamate synthase (NADPH), EC 1.4.1.13
   2-Oxoglutarate + L-Glutamine + H+ + Nicotinamide adenine dinucleotide phosphate - reduced -> 2 L-Glutamate + Nicotinamide adenine dinucleotide phosphate  (cytosol)
   Genes: (WP_035568729.1 and WP_035569698.1) or (WP_035569696.1 and WP_035569698.1)

Genes: WP_035572289.1, WP_035570154.1, WP_035573845.1, WP_035568729.1, WP_035569698.1, WP_035569696.1